Protein glycosylation in Kribbella steppae

Class: Protein modification. Proteins placed by automatic annotation (unreviewed entries).

Other members. Genes: EV652_102712 (A0A4R2HTI9)
